# RNA biosynthesis > RNA polymerase II-dependent transcription > transcription elongation > ELONGATOR transcription elongation complex

Organism: Eragrostis curvula
Source: MapMan bin assignment (PLAZA 5.0)

RNA biosynthesis > RNA polymerase II-dependent transcription > transcription elongation > ELONGATOR transcription elongation complex > component ELP1 (2):
EJB05_06153, EJB05_06298

RNA biosynthesis > RNA polymerase II-dependent transcription > transcription elongation > ELONGATOR transcription elongation complex > component ELP2 (1):
EJB05_48552

RNA biosynthesis > RNA polymerase II-dependent transcription > transcription elongation > ELONGATOR transcription elongation complex > component ELP3 (1):
EJB05_39001

RNA biosynthesis > RNA polymerase II-dependent transcription > transcription elongation > ELONGATOR transcription elongation complex > component ELP4 (1):
EJB05_41661

RNA biosynthesis > RNA polymerase II-dependent transcription > transcription elongation > ELONGATOR transcription elongation complex > component ELP5 (1):
EJB05_07668

RNA biosynthesis > RNA polymerase II-dependent transcription > transcription elongation > ELONGATOR transcription elongation complex > component ELP6 (1):
EJB05_07083

RNA biosynthesis > RNA polymerase II-dependent transcription > transcription elongation > ELONGATOR transcription elongation complex > associated regulatory component DRL1 (2):
EJB05_02255, EJB05_28200

Identifier: 15.3.5.2
Parent bin: RNA biosynthesis > RNA polymerase II-dependent transcription > transcription elongation
Child terms with annotated genes: RNA biosynthesis > RNA polymerase II-dependent transcription > transcription elongation > ELONGATOR transcription elongation complex > component ELP1 (2); RNA biosynthesis > RNA polymerase II-dependent transcription > transcription elongation > ELONGATOR transcription elongation complex > component ELP2 (1); RNA biosynthesis > RNA polymerase II-dependent transcription > transcription elongation > ELONGATOR transcription elongation complex > component ELP3 (1); RNA biosynthesis > RNA polymerase II-dependent transcription > transcription elongation > ELONGATOR transcription elongation complex > component ELP4 (1); RNA biosynthesis > RNA polymerase II-dependent transcription > transcription elongation > ELONGATOR transcription elongation complex > component ELP5 (1); RNA biosynthesis > RNA polymerase II-dependent transcription > transcription elongation > ELONGATOR transcription elongation complex > component ELP6 (1); RNA biosynthesis > RNA polymerase II-dependent transcription > transcription elongation > ELONGATOR transcription elongation complex > associated regulatory component DRL1 (2)
